Pathway: Phenylalanine metabolism - Enterobacter quasiroggenkampii
KEGG pathway equ00360
Organism: Enterobacter quasiroggenkampii (Prokaryotes > Bacteria > Enterobacteria > Enterobacter)
The steps and any description are KEGG's general ones. This genome's genes are matched to them by orthology.
Class: Metabolism > Amino acid metabolism

Phenylacetate degradation, phenylaxetate => acetyl-CoA/succinyl-CoA (module M00878, complete in this genome)
1) Phenylacetic acid => Phenylacetyl-CoA. ATP + Phenylacetic acid + CoA <=> AMP + Diphosphate + Phenylacetyl-CoA (R02539, EC 6.2.1.30). Catalysed by phenylacetate-CoA ligase: paaF (OM418_10215).
2) Phenylacetyl-CoA => 2-(1,2-Epoxy-1,2-dihydrophenyl)acetyl-CoA. Phenylacetyl-CoA + Oxygen + NADPH + H+ <=> 2-(1,2-Epoxy-1,2-dihydrophenyl)acetyl-CoA + H2O + NADP+ (R09838, EC 1.14.13.149). Catalysed by ring-1,2-phenylacetyl-CoA epoxidase subunit PaaA: paaA (OM418_10165); ring-1,2-phenylacetyl-CoA epoxidase subunit PaaB: paaB (OM418_10170); ring-1,2-phenylacetyl-CoA epoxidase subunit PaaC: paaC (OM418_10175); ring-1,2-phenylacetyl-CoA epoxidase subunit PaaD: paaJ (OM418_10180); ring-1,2-phenylacetyl-CoA epoxidase subunit PaaE: paaK (OM418_10185).
3) 2-(1,2-Epoxy-1,2-dihydrophenyl)acetyl-CoA <=> 2-Oxepin-2(3H)-ylideneacetyl-CoA (R09837, EC 5.3.3.18). Catalysed by 2-(1,2-epoxy-1,2-dihydrophenyl)acetyl-CoA isomerase: paaG (OM418_10195).
4) 2-Oxepin-2(3H)-ylideneacetyl-CoA => 3-Oxo-5,6-dehydrosuberyl-CoA semialdehyde. 2-Oxepin-2(3H)-ylideneacetyl-CoA + H2O <=> 3-Oxo-5,6-dehydrosuberyl-CoA semialdehyde (R09836, EC 3.3.2.12). Catalysed by oxepin-CoA hydrolase / 3-oxo-5,6-dehydrosuberyl-CoA semialdehyde dehydrogenase: paaZ (OM418_10160).
5) 3-Oxo-5,6-dehydrosuberyl-CoA semialdehyde => 3-Oxo-5,6-dehydrosuberyl-CoA. 3-Oxo-5,6-dehydrosuberyl-CoA semialdehyde + NADP+ + H2O <=> 3-Oxo-5,6-dehydrosuberyl-CoA + NADPH + H+ (R09820, EC 1.2.1.91). Catalysed by oxepin-CoA hydrolase / 3-oxo-5,6-dehydrosuberyl-CoA semialdehyde dehydrogenase: paaZ.
6) 3-Oxo-5,6-dehydrosuberyl-CoA => 5-Carboxy-2-pentenoyl-CoA. 3-Oxo-5,6-dehydrosuberyl-CoA + CoA <=> 5-Carboxy-2-pentenoyl-CoA + Acetyl-CoA (R09839, EC 2.3.1.223). Catalysed by 3-oxo-5,6-didehydrosuberyl-CoA/3-oxoadipyl-CoA thiolase: pcaF (OM418_10210); 2-(1,2-epoxy-1,2-dihydrophenyl)acetyl-CoA isomerase: paaG.
7) 5-Carboxy-2-pentenoyl-CoA => (3S)-3-Hydroxyadipyl-CoA. 5-Carboxy-2-pentenoyl-CoA + H2O <=> (3S)-3-Hydroxyadipyl-CoA (R06942, EC 4.2.1.17). Catalysed by enoyl-CoA hydratase: OM418_10190.
8) (3S)-3-Hydroxyadipyl-CoA => 3-Oxoadipyl-CoA. (3S)-3-Hydroxyadipyl-CoA + NAD+ <=> 3-Oxoadipyl-CoA + NADH + H+ (R06941, EC 1.1.1.157). Catalysed by 3-hydroxybutyryl-CoA dehydrogenase: paaC (OM418_10200).
9) 3-Oxoadipyl-CoA => Succinyl-CoA. Succinyl-CoA + Acetyl-CoA <=> CoA + 3-Oxoadipyl-CoA (R00829, EC 2.3.1.174). Catalysed by 3-oxo-5,6-didehydrosuberyl-CoA/3-oxoadipyl-CoA thiolase: pcaF.

Further reactions
- Phenylacetyl-CoA => Phenylacetic acid. Phenylacetyl-CoA + H2O <=> Phenylacetic acid + CoA (R09840, EC 3.1.2.-). Catalysed by acyl-CoA thioesterase: paaI (OM418_10205).
- Phenylpyruvate <=> L-Phenylalanine. L-Phenylalanine + 2-Oxoglutarate <=> Phenylpyruvate + L-Glutamate (R00694, EC 2.6.1.1, 2.6.1.57, 2.6.1.9). Catalysed by aspartate aminotransferase: aspC (OM418_07355); histidinol-phosphate aminotransferase: hisC (OM418_14195); aromatic-amino-acid transaminase: tyrB (OM418_01520).
- D-Phenylalanine => Phenylpyruvate. D-Phenylalanine + H2O + Quinone <=> Phenylpyruvate + Ammonia + Hydroquinone (R01374, EC 1.4.5.1). Catalysed by D-amino-acid dehydrogenase: OM418_13045.
- Phenylacetaldehyde <=> Phenylacetic acid. Phenylacetaldehyde + NAD+ + H2O <=> Phenylacetic acid + NADH + H+ (R02536, EC 1.2.1.39). Catalysed by phenylacetaldehyde dehydrogenase: OM418_10145.
- L-Phenylalanine => N-Acetyl-L-phenylalanine. Acetyl-CoA + L-Phenylalanine <=> CoA + N-Acetyl-L-phenylalanine (R00693, EC 2.3.1.53). Catalysed by L-phenylalanine/L-methionine N-acetyltransferase: yhhY (OM418_01415).
- L-Phenylalanine => 2-Phenylacetamide. L-Phenylalanine + Oxygen <=> 2-Phenylacetamide + CO2 (R00698, EC 1.11.1.21). Catalysed by catalase-peroxidase: katG (OM418_21675).
- Phenethylamine <=> Phenylacetaldehyde. Phenethylamine + Oxygen + H2O <=> Phenylacetaldehyde + Ammonia + Hydrogen peroxide (R02613, EC 1.4.3.21). Catalysed by primary-amine oxidase: tynA (OM418_10155).

Compounds on the reference map, across all species
Pyruvate; Acetyl-CoA; Succinate; L-Phenylalanine; L-Tyrosine; Acetaldehyde; Succinyl-CoA; Fumarate; Phenylpyruvate; trans-Cinnamate; Benzoyl-CoA; Phenylacetyl-CoA; 2-Hydroxy-2,4-pentadienoate; Phenylacetaldehyde; 4-Hydroxyphenylacetate; 3-(2-Hydroxyphenyl)propanoate; trans-2-Hydroxycinnamate; alpha-Oxo-benzeneacetic acid; 3-Oxoadipyl-CoA; D-Phenylalanine; 2-Phenylacetamide; 2-Hydroxy-3-phenylpropenoate; N-Acetyl-L-phenylalanine; 4-Hydroxy-2-oxopentanoate; 3-(2,3-Dihydroxyphenyl)propanoate; Phenylacetylglutamine; 2-Hydroxy-6-oxonona-2,4-diene-1,9-dioate; Phenethylamine; 3-Hydroxyphenylacetate; Phenylacetylglycine; Phenyllactate; Phenylpropanoate; 2-Hydroxyphenylacetate; Phenylethyl alcohol; 2,6-Dihydroxyphenylacetate; Phenylacetic acid; 3-(3-Hydroxyphenyl)propanoic acid; cis-3-(Carboxy-ethyl)-3,5-cyclo-hexadiene-1,2-diol; trans-3-Hydroxycinnamate; cis-3-(3-Carboxyethenyl)-3,5-cyclohexadiene-1,2-diol; trans-2,3-Dihydroxycinnamate; 2-Hydroxy-6-ketononatrienedioate; 5-Carboxy-2-pentenoyl-CoA; (3S)-3-Hydroxyadipyl-CoA; Phenylglyoxylyl-CoA; 3-Oxo-5,6-dehydrosuberyl-CoA; 3-Oxo-5,6-dehydrosuberyl-CoA semialdehyde; 2-Oxepin-2(3H)-ylideneacetyl-CoA; 2-(1,2-Epoxy-1,2-dihydrophenyl)acetyl-CoA; Polyporic acid

Modules complete in this genome
- Phenylacetate degradation, phenylaxetate => acetyl-CoA/succinyl-CoA (M00878)

Related pathways
- Glycolysis / Gluconeogenesis; Citrate cycle (TCA cycle); Tyrosine metabolism; Benzoate degradation; Phenylalanine, tyrosine and tryptophan biosynthesis
